EMBL GEMs Reinekea blandensis MED297: Cysteine Metabolism
Organism: Reinekea blandensis MED297
11 reactions and 20 genes.
The model file names no subsystems; reactions are grouped by the subsystem or pathway that their identifiers have in BiGG, VMH, KEGG or MetaCyc, so a group may be only a fragment of its pathway.

- Cys-Gly + H2O → L-Cysteine + Glycine in the cytosol. Alanyl aminopeptidase (cys-gly) (EC 3.4.13.18), encoded by WP_008042506.1 or WP_008043055.1 or WP_008044147.1 or WP_008046728.1 or WP_008046877.1.
- L-Cysteine + H2O → Hydrogen sulfide + Ammonium + Pyruvate in the cytosol. Cysteine Desulfhydrase (EC 4.4.1.8), encoded by WP_050762859.1.
- O-Acetyl-L-serine + Hydrogen sulfide → Acetate + L-Cysteine + H+ in the cytosol. Cysteine synthase (EC 2.5.1.65), encoded by WP_008042314.1 or WP_008046527.1.
- L-Cysteine → L-Alanine + Sulfur in the cytosol. Cysteine desulfurase, encoded by WP_008043055.1.
- ATP + GTP + H2O + Sulfate → Adenosine 5'-phosphosulfate + GDP + Phosphate + Diphosphate in the cytosol. Sulfate adenyltransferase (EC 2.7.7.4), encoded by WP_008045221.1 or (WP_008042475.1 and WP_008042477.1).
- Adenosine 5'-phosphosulfate + ATP → ADP + H+ + 3'-Phosphoadenylyl sulfate in the cytosol. Adenylyl-sulfate kinase (EC 2.7.1.25), encoded by WP_008043130.1 or WP_083779341.1.
- 3'-Phosphoadenylyl sulfate + Reduced thioredoxin → 2 H+ + Adenosine 3',5'-bisphosphate + Sulfite + Oxidized thioredoxin in the cytosol. Phosphoadenylyl-sulfate reductase (thioredoxin) (EC 1.8.4.8), encoded by WP_008043218.1 or WP_008045036.1.
- H2O + Adenosine 3',5'-bisphosphate → AMP + Phosphate in the cytosol. 3',5'-bisphosphate nucleotidase (EC 3.1.3.7), encoded by WP_008041497.1.
- Glutaredoxin (reduced) + 3'-Phosphoadenylyl sulfate → Glutaredoxin (oxidized) + 2 H+ + Adenosine 3',5'-bisphosphate + Sulfite in the cytosol. Phosphoadenylyl-sulfate reductase (glutaredoxin) (EC 1.8.4.8), encoded by WP_008042283.1 or WP_008042761.1.
- Acetyl-CoA + L-Serine ⇌ O-Acetyl-L-serine + CoA in the cytosol. Serine O-acetyltransferase (EC 2.3.1.30), encoded by WP_008043045.1.
- O-Acetyl-L-serine + Thiosulfate → Acetate + S-Sulfo-L-cysteine in the cytosol. O-acetyl-L-serine sulfhydrylase (EC 2.5.1.47), encoded by WP_008043251.1 or WP_008046527.1.